KDO(2)-lipid A biosynthesis in Geobacter pickeringii

Class: Glycolipid biosynthesis. Proteins placed by automatic annotation (unreviewed entries).

Other members. Genes: acpP (GPICK_07940, A0A0B5BGX1)
